Organism: Pelistega suis. Proteins placed by automatic annotation (unreviewed entries).

Member: anhydro-N-acetylmuramic acid kinase (EC 2.7.1.170). Genes: anmK (HKX39_01175, A0A849P2C3)
  1,6-anhydro-N-acetyl-beta-muramate + ATP + H2O = N-acetyl-D-muramate 6-phosphate + ADP + H(+) [RHEA:24952]
Member: UDP-N-acetylmuramate L-alanyl-gamma-D-glutamyl-meso-2,6-diaminoheptanedioate ligase (EC 6.3.2.45). Genes: mpl (HKX39_01485, A0A849P2I0)
  UDP-N-acetyl-alpha-D-muramate + L-alanyl-gamma-D-glutamyl-meso-2,6-diaminopimelate + ATP = UDP-N-acetyl-alpha-D-muramoyl-L-alanyl-gamma-D-glutamyl-meso-2,6-diaminopimelate + ADP + phosphate + H(+) [RHEA:29563]
Other members. Genes: nagZ (HKX39_04725, A0A849P625)

Pathway: peptidoglycan recycling (cell wall biogenesis) in Pelistega suis.
